One subsystem of EMBL GEMs Novosphingobium fuchskuhlense FNE08 7, a genome-scale metabolic model of Novosphingobium fuchskuhlense FNE08 7: 3 reactions and 1 gene.
The model file names no subsystems; reactions are grouped by the subsystem or pathway that their identifiers have in BiGG, VMH, KEGG or MetaCyc, so a group may be only a fragment of its pathway.

reaction | equation | compartment | EC | gene rule | PMID
FMN reductase  NADPH dependent | FMN + H+ + NADPH → NADP+ + Flavin mononucleotide reduced | cytosol | - | - | -
NADH dehydrogenase  Menaquinone 7  no proton | H+ + NADH + Menaquinone 7 → NAD+ + Menaquinol 7 | cytosol | - | WP_067905942.1 | -
Nitrate reductase | 2 H+ [cytosol] + Nitrate [cytosol] + Menaquinol 7 [cytosol] → H2O [cytosol] + Nitrite [cytosol] + 2 H+ [extracellular space] + Menaquinone 7 [cytosol] | several | - | - | -

Subsystem: Membrane bioenergetics